MapMan bin: Photosynthesis > photophosphorylation > cytochrome b6/f complex > assembly > CCB cytochrome b6 maturation system (system IV)
Species: Magnolia biondii
Database: MapMan bin assignment (PLAZA 5.0)
Identifier: 1.1.2.9.1
Parent bin: Photosynthesis > photophosphorylation > cytochrome b6/f complex > assembly
Child terms with annotated genes: Photosynthesis > photophosphorylation > cytochrome b6/f complex > assembly > CCB cytochrome b6 maturation system (system IV) > assembly factor (CCB2) (1); Photosynthesis > photophosphorylation > cytochrome b6/f complex > assembly > CCB cytochrome b6 maturation system (system IV) > assembly factor (CCB3) (2); Photosynthesis > photophosphorylation > cytochrome b6/f complex > assembly > CCB cytochrome b6 maturation system (system IV) > assembly factor (CCB4) (1)

Photosynthesis > photophosphorylation > cytochrome b6/f complex > assembly > CCB cytochrome b6 maturation system (system IV) > assembly factor (CCB2) (1):
MBI12_g29759_MAGBIO

Photosynthesis > photophosphorylation > cytochrome b6/f complex > assembly > CCB cytochrome b6 maturation system (system IV) > assembly factor (CCB3) (2):
- MBI06_g34033_MAGBIO
- MBI06_g36504_MAGBIO

Photosynthesis > photophosphorylation > cytochrome b6/f complex > assembly > CCB cytochrome b6 maturation system (system IV) > assembly factor (CCB4) (1):
MBI17_g35870_MAGBIO
